L-isoleucine biosynthesis in Pedobacter jejuensis

Class: Amino-acid biosynthesis. Proteins placed by automatic annotation (unreviewed entries).

Sub-pathway: 2-oxobutanoate from L-threonine
Step 1 of 1: threonine ammonia-lyase (EC 4.3.1.19). Genes: ilvA (D7004_15945, A0A3N0BRB9)
  L-threonine = 2-oxobutanoate + NH4(+) [RHEA:22108]

Sub-pathway: L-isoleucine from 2-oxobutanoate
Step 1 of 4: acetolactate synthase (EC 2.2.1.6). Genes: ilvN (D7004_15895, A0A3N0BQF3), ilvB (D7004_15890, A0A3N0BRA5)
  2 pyruvate + H(+) = (2S)-2-acetolactate + CO2 [RHEA:25249]
Step 2 of 4: ketol-acid reductoisomerase (NADP(+)) (EC 1.1.1.86); ketol-acid reductoisomerase [NAD(P)(+)] (EC 1.1.1.383). Genes: ilvC (D7004_15905, A0A3N0BQ69)
  (2R)-2,3-dihydroxy-3-methylbutanoate + NADP(+) = (2S)-2-acetolactate + NADPH + H(+) [RHEA:22068]
  (2R,3R)-2,3-dihydroxy-3-methylpentanoate + NADP(+) = (S)-2-ethyl-2-hydroxy-3-oxobutanoate + NADPH + H(+) [RHEA:13493]
Step 3 of 4: dihydroxy-acid dehydratase (EC 4.2.1.9). Genes: ilvD (D7004_15880, A0A3N0BQC2)
  (2R)-2,3-dihydroxy-3-methylbutanoate = 3-methyl-2-oxobutanoate + H2O [RHEA:24809]
  (2R,3R)-2,3-dihydroxy-3-methylpentanoate = (S)-3-methyl-2-oxopentanoate + H2O [RHEA:27694]
Step 4 of 4: branched-chain-amino-acid transaminase (EC 2.6.1.42). Genes: D7004_19710 (A0A3N0BLL7)
  L-leucine + 2-oxoglutarate = 4-methyl-2-oxopentanoate + L-glutamate [RHEA:18321]
  L-isoleucine + 2-oxoglutarate = (S)-3-methyl-2-oxopentanoate + L-glutamate [RHEA:24801]
  L-valine + 2-oxoglutarate = 3-methyl-2-oxobutanoate + L-glutamate [RHEA:24813]
Step 4 of 4: branched-chain-amino-acid transaminase (EC 2.6.1.42). Genes: ilvE (D7004_15870, A0A3N0BRE0)
  L-leucine + 2-oxoglutarate = 4-methyl-2-oxopentanoate + L-glutamate [RHEA:18321]
  L-valine + 2-oxoglutarate = 3-methyl-2-oxobutanoate + L-glutamate [RHEA:24813]
  L-isoleucine + 2-oxoglutarate = (S)-3-methyl-2-oxopentanoate + L-glutamate [RHEA:24801]
